Organism: Algibacter marinivivus. Proteins placed by automatic annotation (unreviewed entries).

Other members. Genes: DIS18_12220 (A0A2U2X2K6)

Pathway: nitrate reduction (assimilation) (nitrogen metabolism) in Algibacter marinivivus.
